Pathway: Autophagy - other - Schistosoma mansoni
KEGG pathway smm04136
Organism: Schistosoma mansoni (Eukaryotes > Animals > other Protostomes > Flatworms)
Derived from the reference map by orthology, which does not show that the pathway is active here.
Class: Cellular Processes > Transport and catabolism

Autophagy is a degradative pathway for the removal of cytoplasmic materials in eukaryotic cells, and is characterized by the formation of a double-membrane structure called the autophagosome, either in a housekeeping capacity or during stress and senescence. The process of autophagy could be divided into several stages: induction, vesicle nucleation, elongation and closure, and fusion and digestion. Most essential autophagic machineries are conserved throughout eukaryotes (see map04140 for animals and map04138 for fungi). This map is for other eukaryotes including plants and protists, where autophagy related genes (ATGs) play similar roles in the life cycle. However, autophagy has been relatively less studied in lower eukaryotes.

Interactions and regulation (reference wiring, genes placed by orthology)
* Smp_159000 [RAPTOR] binds Smp_122910 [MTOR].
* Smp_122910 [MTOR] binds Smp_073560.1 [MLST8].
* The complex of Smp_159000 [RAPTOR] + Smp_122910 [MTOR] + Smp_073560.1 [MLST8] inhibits the complex of Smp_157350 [ULK2] + Smp_062610.1 [ATG101] by phosphorylation.
* The complex of Smp_159000 [RAPTOR] + Smp_122910 [MTOR] + Smp_073560.1 [MLST8] activates Smp_154230.1 [IGBP1].
* Smp_154230.1 [IGBP1] activates Smp_165490 [PPP2C].
* Smp_165490 [PPP2C] inhibits the complex of Smp_157350 [ULK2] + Smp_062610.1 [ATG101] by dephosphorylation.
* Smp_128130 [PIK3C3] activates 1-Phosphatidyl-D-myo-inositol by phosphorylation.
* Smp_044260.1 [ATG10L] activates Smp_093670 [ATG12].
* Smp_164770 [ATG5] binds Smp_093670 [ATG12].
* Smp_210840 [ATG16L1] binds the complex of Smp_093670 [ATG12] + Smp_164770 [ATG5].
* The complex of Smp_210840 [ATG16L1] + Smp_093670 [ATG12] + Smp_164770 [ATG5] indirectly activates Smp_087940.1 [GABARAP]/Smp_073790 [GABARAP].
* The complex of Smp_210840 [ATG16L1] + Smp_093670 [ATG12] + Smp_164770 [ATG5] activates Smp_077400 [ATG3].
* Smp_077400 [ATG3] activates Smp_087940.1 [GABARAP]/Smp_073790 [GABARAP].
* Smp_039820 [ATG4]/Smp_124830.1 [ATG4] activates Smp_087940.1 [GABARAP]/Smp_073790 [GABARAP].
* Smp_039820 [ATG4]/Smp_124830.1 [ATG4] inhibits the complex of Smp_087940.1 [GABARAP]/Smp_073790 [GABARAP] + Phosphatidylethanolamine.

Genes
* Smp_159000: hypothetical protein [K07204]
* Smp_122910: ataxia telangiectasia mutated (atm)-related [K07203; EC 2.7.11.1]
* Smp_073560.1: G beta-like protein gbl [K08266]
* Smp_157350: protein kinase [K08269; EC 2.7.11.1]
* Smp_062610.1: hypothetical protein [K19730]
* Smp_154230.1: hypothetical protein [K17606]
* Smp_165490: protein phsophatase-2a,putative [K04382; EC 3.1.3.16]
* Smp_149960: hypothetical protein [K17907]
* Smp_148650: hypothetical protein [K17906]
* Smp_150510: putative wipi-2 [K17908]
* Smp_048990: putative beclin [K08334]
* Smp_128130: phosphatidylinositol-4,5-bisphosphate 3-kinase catalytic subunit alpha PI3K [K00914; EC 2.7.1.137]
* Smp_123610: serine/threonine kinase [K08333; EC 2.7.11.1]
* Smp_093670: hypothetical protein [K08336]
* Smp_164770: apg5-related [K08339]
* Smp_210840: family S9 non-peptidase homologue (S09 family) [K17890]
* Smp_044260.1: Apg10p-like protein [K17888]
* Smp_077400: autophagocytosis protein aut1-related [K08343]
* Smp_087940.1: putative gaba(A) receptor-associated protein [K08341]
* Smp_073790: putative gaba(A) receptor-associated protein [K08341]
* Smp_039820: autophagin-1 (C54 family) [K08342; EC 3.4.22.-]
* Smp_124830.1: family C54 unassigned peptidase (C54 family) [K08342; EC 3.4.22.-]
